A KEGG organism pathway
Organism: Actinoalloteichus sp. GBA129-24 (Prokaryotes > Bacteria > Actinomycetota > Actinoalloteichus)
Derived from the reference map by orthology, which does not show that the pathway is active here.

Reactions:
* L-Tryptophan => L-Formylkynurenine. L-Tryptophan + Oxygen <=> L-Formylkynurenine (R00678, EC 1.13.11.11). Catalysed by tryptophan 2,3-dioxygenase: UA75_29425.
* 3-Hydroxy-L-kynurenine => 3-Hydroxyanthranilate. 3-Hydroxy-L-kynurenine + H2O <=> 3-Hydroxyanthranilate + L-Alanine (R02668, EC 3.7.1.3). Catalysed by kynureninase: UA75_29430.
* 5-Hydroxy-L-tryptophan => Serotonin. 5-Hydroxy-L-tryptophan <=> Serotonin + CO2 (R02701, EC 4.1.1.28). Catalysed by aromatic-L-amino-acid/L-tryptophan decarboxylase: UA75_21780.
* L-Tryptophan => Tryptamine. L-Tryptophan <=> Tryptamine + CO2 (R00685, EC 4.1.1.105, 4.1.1.28). Catalysed by aromatic-L-amino-acid/L-tryptophan decarboxylase: UA75_21780.
* 2-Aminophenol => 2-Aminophenoxazin-3-one. 4 2-Aminophenol + 3 Oxygen <=> 2 2-Aminophenoxazin-3-one + 6 H2O (R00074, EC 1.10.3.4). Catalysed by o-aminophenol oxidase: UA75_11550, UA75_11555.
* 3-Hydroxyanthranilate => Cinnavalininate. 2 3-Hydroxyanthranilate + 4 Oxygen <=> Cinnavalininate + 2 Superoxide + 2 Hydrogen peroxide + 2 H+ (R02670, EC 1.11.1.6). Catalysed by catalase: UA75_01105, UA75_13235.
* Indole-3-acetaldehyde => Indole-3-acetate. Indole-3-acetaldehyde + NAD+ + H2O <=> Indole-3-acetate + NADH + H+ (R02678, EC 1.2.1.3). Catalysed by aldehyde dehydrogenase (NAD+): UA75_07935, UA75_13660, UA75_14970, UA75_27945.
* (Indol-3-yl)acetamide => Indole-3-acetate. (Indol-3-yl)acetamide + H2O <=> Indole-3-acetate + Ammonia (R03096, EC 3.5.1.4). Catalysed by amidase: UA75_10280.
* L-Formylkynurenine => Formylanthranilate. L-Formylkynurenine + H2O <=> Formylanthranilate + L-Alanine (R03936, EC 3.7.1.3). Catalysed by kynureninase: UA75_29430.
* L-Kynurenine => Anthranilate. L-Kynurenine + H2O <=> Anthranilate + L-Alanine (R00987, EC 3.7.1.3). Catalysed by kynureninase: UA75_29430.
* 3-Hydroxykynurenamine => 4,8-Dihydroxyquinoline. 3-Hydroxykynurenamine + Oxygen <=> 4,8-Dihydroxyquinoline + Ammonia + Hydrogen peroxide (R04907, EC 1.4.3.4). Catalysed by monoamine oxidase: UA75_08495.
* 2-Oxoadipate => Glutaryl-CoA. 2-Oxoadipate + CoA + NAD+ <=> Glutaryl-CoA + CO2 + NADH + H+ (R01933, EC 1.2.1.-). Catalysed by dihydrolipoyl dehydrogenase: UA75_06125, UA75_25645.
* Glutaryl-CoA => Crotonoyl-CoA. Glutaryl-CoA + Electron-transferring flavoprotein <=> Crotonoyl-CoA + Reduced electron-transferring flavoprotein + CO2 (R02488, EC 1.3.8.6). Catalysed by glutaryl-CoA dehydrogenase: UA75_29415.
* Crotonoyl-CoA => (S)-3-Hydroxybutanoyl-CoA. (S)-3-Hydroxybutanoyl-CoA <=> Crotonoyl-CoA + H2O (R03026, EC 4.2.1.17). Catalysed by enoyl-CoA hydratase: UA75_06365.
* Acetoacetyl-CoA => Acetyl-CoA. 2 Acetyl-CoA <=> CoA + Acetoacetyl-CoA (R00238, EC 2.3.1.9). Catalysed by acetyl-CoA C-acetyltransferase: UA75_03940, UA75_07190.
* 5-Hydroxykynurenine => 5-Hydroxykynurenamine. 5-Hydroxykynurenamine + CO2 <=> 5-Hydroxykynurenine (R04909, EC 4.1.1.28). Catalysed by aromatic-L-amino-acid/L-tryptophan decarboxylase: UA75_21780.
* 5-Hydroxykynurenamine => 4,6-Dihydroxyquinoline. 5-Hydroxykynurenamine + H2O + Oxygen <=> 4,6-Dihydroxyquinoline + Ammonia + Hydrogen peroxide + H2O (R04908, EC 1.4.3.4). Catalysed by monoamine oxidase: UA75_08495.
* Serotonin => 5-Hydroxyindoleacetaldehyde. Serotonin + H2O + Oxygen <=> 5-Hydroxyindoleacetaldehyde + Ammonia + Hydrogen peroxide (R02908, EC 1.4.3.4). Catalysed by monoamine oxidase: UA75_08495.
* 5-Hydroxyindoleacetaldehyde => 5-Hydroxyindoleacetate. 5-Hydroxyindoleacetaldehyde + NAD+ + H2O <=> 5-Hydroxyindoleacetate + H+ + NADH (R04903, EC 1.2.1.3). Catalysed by aldehyde dehydrogenase (NAD+): UA75_07935, UA75_13660, UA75_14970, UA75_27945.
* Tryptamine => Indole-3-acetaldehyde. Tryptamine + H2O + Oxygen <=> Indole-3-acetaldehyde + Ammonia + Hydrogen peroxide (R02173, EC 1.4.3.4). Catalysed by monoamine oxidase: UA75_08495.

This pathway is Tryptophan metabolism - Actinoalloteichus sp. GBA129-24.
KEGG pathway acti00380
Class: Metabolism > Amino acid metabolism
